Organism: Croceibacterium atlanticum. Proteins placed by automatic annotation (unreviewed entries).

Other members. Genes: pmt (WYH_01164, A0A0F7KTT7)

Pathway: protein glycosylation (protein modification) in Croceibacterium atlanticum.
